Siroheme biosynthesis in Bradyrhizobium lablabi

Class: Porphyrin-containing compound metabolism. Proteins placed by automatic annotation (unreviewed entries).

Sub-pathway: sirohydrochlorin from precorrin-2
Step 1 of 1: precorrin-2 dehydrogenase (EC 1.3.1.76). Genes: CQ14_14585 (A0A0R3MA03), SAMN05444159_2882 (A0A1M6R5F1), SAMN05444159_6696 (A0A1M7D3D0)
  precorrin-2 + NAD(+) = sirohydrochlorin + NADH + 2 H(+) [RHEA:15613]

Not placed at a step:
Other members. Genes: SAMN05444159_3201 (A0A1M6SA03)
